One subsystem of AGORA2 Exiguobacterium undae ERR2221363, a genome-scale metabolic model of Exiguobacterium undae ERR2221363, version 2.01: 135 reactions and 111 genes.

1. Demand for ATP, Cytosolic
   ATP + H2O => ADP + H+ + phosphate  (cytosol)

2. DNA replication
   => DNA replication  (cytosol)
   Genes: ERR2221363.contigs.RAST.CDS.2652 and ERR2221363.contigs.RAST.CDS.417 and ERR2221363.contigs.RAST.CDS.397 and ERR2221363.contigs.RAST.CDS.213 and ERR2221363.contigs.RAST.CDS.2961 and ERR2221363.contigs.RAST.CDS.401 and unknown gene and ERR2221363.contigs.RAST.CDS.2938 and ERR2221363.contigs.RAST.CDS.1819 and unknown gene and ERR2221363.contigs.RAST.CDS.884 and ERR2221363.contigs.RAST.CDS.2432 and ERR2221363.contigs.RAST.CDS.1957 and ERR2221363.contigs.RAST.CDS.402 and ERR2221363.contigs.RAST.CDS.45 and ERR2221363.contigs.RAST.CDS.885 and (ERR2221363.contigs.RAST.CDS.2433 or ERR2221363.contigs.RAST.CDS.2288) and ERR2221363.contigs.RAST.CDS.2676 and ERR2221363.contigs.RAST.CDS.3065 and ERR2221363.contigs.RAST.CDS.398 and ERR2221363.contigs.RAST.CDS.2977 and ERR2221363.contigs.RAST.CDS.1818 and ERR2221363.contigs.RAST.CDS.2015

3. Protein biosynthesis
   => Protein biosynthesis  (cytosol)
   Genes: ERR2221363.contigs.RAST.CDS.1359 and ERR2221363.contigs.RAST.CDS.2914 and ERR2221363.contigs.RAST.CDS.497 and ERR2221363.contigs.RAST.CDS.2593 and ERR2221363.contigs.RAST.CDS.416 and ERR2221363.contigs.RAST.CDS.504 and ERR2221363.contigs.RAST.CDS.2757 and unknown gene and ERR2221363.contigs.RAST.CDS.2011 and ERR2221363.contigs.RAST.CDS.1683 and ERR2221363.contigs.RAST.CDS.499 and ERR2221363.contigs.RAST.CDS.3014 and (ERR2221363.contigs.RAST.CDS.2791 or ERR2221363.contigs.RAST.CDS.697) and ERR2221363.contigs.RAST.CDS.206 and ERR2221363.contigs.RAST.CDS.520 and ERR2221363.contigs.RAST.CDS.2939 and ERR2221363.contigs.RAST.CDS.505 and ERR2221363.contigs.RAST.CDS.2686 and ERR2221363.contigs.RAST.CDS.2948 and ERR2221363.contigs.RAST.CDS.519 and ERR2221363.contigs.RAST.CDS.525 and ERR2221363.contigs.RAST.CDS.501 and ERR2221363.contigs.RAST.CDS.488 and ERR2221363.contigs.RAST.CDS.2677 and ERR2221363.contigs.RAST.CDS.481 and ERR2221363.contigs.RAST.CDS.403 and ERR2221363.contigs.RAST.CDS.50 and (ERR2221363.contigs.RAST.CDS.531 or ERR2221363.contigs.RAST.CDS.1121) and ERR2221363.contigs.RAST.CDS.2894 and ERR2221363.contigs.RAST.CDS.490 and ERR2221363.contigs.RAST.CDS.2731 and ERR2221363.contigs.RAST.CDS.496 and ERR2221363.contigs.RAST.CDS.489 and ERR2221363.contigs.RAST.CDS.510 and ERR2221363.contigs.RAST.CDS.2779 and ERR2221363.contigs.RAST.CDS.420 and ERR2221363.contigs.RAST.CDS.2968 and ERR2221363.contigs.RAST.CDS.2804 and ERR2221363.contigs.RAST.CDS.2687 and ERR2221363.contigs.RAST.CDS.509 and ERR2221363.contigs.RAST.CDS.538 and ERR2221363.contigs.RAST.CDS.511 and ERR2221363.contigs.RAST.CDS.486 and ERR2221363.contigs.RAST.CDS.480 and ERR2221363.contigs.RAST.CDS.2682 and ERR2221363.contigs.RAST.CDS.3032 and ERR2221363.contigs.RAST.CDS.526 and ERR2221363.contigs.RAST.CDS.500 and ERR2221363.contigs.RAST.CDS.495 and ERR2221363.contigs.RAST.CDS.507 and ERR2221363.contigs.RAST.CDS.173 and ERR2221363.contigs.RAST.CDS.1999 and ERR2221363.contigs.RAST.CDS.2636 and ERR2221363.contigs.RAST.CDS.1682 and ERR2221363.contigs.RAST.CDS.514 and ERR2221363.contigs.RAST.CDS.2681 and ERR2221363.contigs.RAST.CDS.515 and ERR2221363.contigs.RAST.CDS.498 and ERR2221363.contigs.RAST.CDS.2965 and ERR2221363.contigs.RAST.CDS.1492 and ERR2221363.contigs.RAST.CDS.2012 and ERR2221363.contigs.RAST.CDS.506 and ERR2221363.contigs.RAST.CDS.3093 and ERR2221363.contigs.RAST.CDS.527 and ERR2221363.contigs.RAST.CDS.536 and ERR2221363.contigs.RAST.CDS.512 and ERR2221363.contigs.RAST.CDS.508 and ERR2221363.contigs.RAST.CDS.513 and ERR2221363.contigs.RAST.CDS.503 and ERR2221363.contigs.RAST.CDS.1959 and ERR2221363.contigs.RAST.CDS.188 and ERR2221363.contigs.RAST.CDS.2634 and ERR2221363.contigs.RAST.CDS.502 and ERR2221363.contigs.RAST.CDS.2755 and ERR2221363.contigs.RAST.CDS.418 and ERR2221363.contigs.RAST.CDS.1684 and ERR2221363.contigs.RAST.CDS.2778

4. RNA transcription
   => RNA transcription  (cytosol)
   Genes: ERR2221363.contigs.RAST.CDS.424 and ERR2221363.contigs.RAST.CDS.423 and ERR2221363.contigs.RAST.CDS.3025 and ERR2221363.contigs.RAST.CDS.523 and unknown gene and ERR2221363.contigs.RAST.CDS.487 and ERR2221363.contigs.RAST.CDS.2016 and unknown gene and ERR2221363.contigs.RAST.CDS.404 and ERR2221363.contigs.RAST.CDS.522 and ERR2221363.contigs.RAST.CDS.2959 and ERR2221363.contigs.RAST.CDS.2967 and ERR2221363.contigs.RAST.CDS.3084

Boundary reactions, cytosol, leaves the system: 4-Hydroxy-benzyl alcohol; 5-deoxyribose; 5-Methylthio-D-ribose; Hydroquinone; L-homocysteine.

Boundary reactions, cytosol, both ways: 4,5-dihydroxy-2,3-pentanedione; Produced biomass; Peptidoglycan polymer (n-1 subunits).

Boundary reactions, extracellular space, both ways: meso-2,6-Diaminoheptanedioate; Acetate; Acetaldehyde; N-acetyl-D-glucosamine; D-alanine; L-alanine; L-alanyl-L-aspartate; L-alanyl-L-glutamine; L-alanyl-L-glutamate; L-alanylglycine; L-alanyl-L-histidine; L-alanyl-L-leucine; L-alanyl-L-threonine; L-arabinose; Arbutin; L-arginine; Arsenobetaine; arsenite; arsenate; L-aspartate; (R)-3-hydroxybutyrate; Biotin; calcium(2+); Cadmium; cellobiose; L-cysteinylglycine; Choline; Choline sulfate; Chloride; Carbon dioxide; Co2+; crotonobetaine; Cu2+; L-cysteine; Dextrin; 2-deoxy-D-ribose; Ethanol; Fe2+; Fe3+; Ferrichrome; Formate; D-Fructose; D-Galactose; galactitol; D-Glucosamine; gamma-butyrobetaine; glycolaldehyde; D-glucose; D-gluconate; L-glutamine; L-glutamate; Glycine; Glycyl-L-asparagine; Glycyl-L-aspartate; glycine betaine; Glycerol; Gly-Cys; Glycyl-L-glutamine; Glycyl-L-glutamate; Glycylleucine; Glycyl-L-methionine; Glycylphenylalanine; Glycylproline; Glycyl-L-tyrosine; proton; Water; Hg2+; Hypoxanthine; L-isoleucine; potassium; L-leucine; L-lysine; Maltose; Maltohexaose; maltotriose; D-Mannose; mannotriose (beta-1,4); Melibiose; D-Methionine; L-methionine; L-methionyl-L-alanine; L-methionine-R-sulfoxide; L-Methionine Sulfoxide; magnesium; Mn2+; D-Mannitol; Sodium; Ammonium; Nitrite; O2; octadecanoate (n-C18:0); Ornithine; oxalate(2-); Lead; L-phenylalanine; Protoheme; hydrogenphosphate; Diphosphate; Phenylpropanoate; L-proline; Putrescine; Raffinose; D-ribose; Riboflavin; Salicin; D-glucitol; D-serine; L-serine; Siroheme; sulfate; Spermidine; Stachyose; Succinate; Sucrose; Thiamin; Trehalose; thiosulfate(2-); L-tyrosine; uracil; Urea; L-valine; Xanthine; Zinc.

Genes: ERR2221363.contigs.RAST.CDS.2652, ERR2221363.contigs.RAST.CDS.417, ERR2221363.contigs.RAST.CDS.397, ERR2221363.contigs.RAST.CDS.213, ERR2221363.contigs.RAST.CDS.2961, ERR2221363.contigs.RAST.CDS.401, ERR2221363.contigs.RAST.CDS.2938, ERR2221363.contigs.RAST.CDS.1819, ERR2221363.contigs.RAST.CDS.884, ERR2221363.contigs.RAST.CDS.2432, ERR2221363.contigs.RAST.CDS.1957, ERR2221363.contigs.RAST.CDS.402, ERR2221363.contigs.RAST.CDS.45, ERR2221363.contigs.RAST.CDS.885, ERR2221363.contigs.RAST.CDS.2433, ERR2221363.contigs.RAST.CDS.2288, ERR2221363.contigs.RAST.CDS.2676, ERR2221363.contigs.RAST.CDS.3065, ERR2221363.contigs.RAST.CDS.398, ERR2221363.contigs.RAST.CDS.2977, ERR2221363.contigs.RAST.CDS.1818, ERR2221363.contigs.RAST.CDS.2015, ERR2221363.contigs.RAST.CDS.1359, ERR2221363.contigs.RAST.CDS.2914, ERR2221363.contigs.RAST.CDS.497, ERR2221363.contigs.RAST.CDS.2593, ERR2221363.contigs.RAST.CDS.416, ERR2221363.contigs.RAST.CDS.504, ERR2221363.contigs.RAST.CDS.2757, ERR2221363.contigs.RAST.CDS.2011, ERR2221363.contigs.RAST.CDS.1683, ERR2221363.contigs.RAST.CDS.499, ERR2221363.contigs.RAST.CDS.3014, ERR2221363.contigs.RAST.CDS.2791, ERR2221363.contigs.RAST.CDS.697, ERR2221363.contigs.RAST.CDS.206, ERR2221363.contigs.RAST.CDS.520, ERR2221363.contigs.RAST.CDS.2939, ERR2221363.contigs.RAST.CDS.505, ERR2221363.contigs.RAST.CDS.2686, ERR2221363.contigs.RAST.CDS.2948, ERR2221363.contigs.RAST.CDS.519, ERR2221363.contigs.RAST.CDS.525, ERR2221363.contigs.RAST.CDS.501, ERR2221363.contigs.RAST.CDS.488, ERR2221363.contigs.RAST.CDS.2677, ERR2221363.contigs.RAST.CDS.481, ERR2221363.contigs.RAST.CDS.403, ERR2221363.contigs.RAST.CDS.50, ERR2221363.contigs.RAST.CDS.531, ERR2221363.contigs.RAST.CDS.1121, ERR2221363.contigs.RAST.CDS.2894, ERR2221363.contigs.RAST.CDS.490, ERR2221363.contigs.RAST.CDS.2731, ERR2221363.contigs.RAST.CDS.496, ERR2221363.contigs.RAST.CDS.489, ERR2221363.contigs.RAST.CDS.510, ERR2221363.contigs.RAST.CDS.2779, ERR2221363.contigs.RAST.CDS.420, ERR2221363.contigs.RAST.CDS.2968, ERR2221363.contigs.RAST.CDS.2804, ERR2221363.contigs.RAST.CDS.2687, ERR2221363.contigs.RAST.CDS.509, ERR2221363.contigs.RAST.CDS.538, ERR2221363.contigs.RAST.CDS.511, ERR2221363.contigs.RAST.CDS.486, ERR2221363.contigs.RAST.CDS.480, ERR2221363.contigs.RAST.CDS.2682, ERR2221363.contigs.RAST.CDS.3032, ERR2221363.contigs.RAST.CDS.526, ERR2221363.contigs.RAST.CDS.500, ERR2221363.contigs.RAST.CDS.495, ERR2221363.contigs.RAST.CDS.507, ERR2221363.contigs.RAST.CDS.173, ERR2221363.contigs.RAST.CDS.1999, ERR2221363.contigs.RAST.CDS.2636, ERR2221363.contigs.RAST.CDS.1682, ERR2221363.contigs.RAST.CDS.514, ERR2221363.contigs.RAST.CDS.2681, ERR2221363.contigs.RAST.CDS.515, ERR2221363.contigs.RAST.CDS.498, ERR2221363.contigs.RAST.CDS.2965, ERR2221363.contigs.RAST.CDS.1492, ERR2221363.contigs.RAST.CDS.2012, ERR2221363.contigs.RAST.CDS.506, ERR2221363.contigs.RAST.CDS.3093, ERR2221363.contigs.RAST.CDS.527, ERR2221363.contigs.RAST.CDS.536, ERR2221363.contigs.RAST.CDS.512, ERR2221363.contigs.RAST.CDS.508, ERR2221363.contigs.RAST.CDS.513, ERR2221363.contigs.RAST.CDS.503, ERR2221363.contigs.RAST.CDS.1959, ERR2221363.contigs.RAST.CDS.188, ERR2221363.contigs.RAST.CDS.2634, ERR2221363.contigs.RAST.CDS.502, ERR2221363.contigs.RAST.CDS.2755, ERR2221363.contigs.RAST.CDS.418, ERR2221363.contigs.RAST.CDS.1684, ERR2221363.contigs.RAST.CDS.2778, ERR2221363.contigs.RAST.CDS.424, ERR2221363.contigs.RAST.CDS.423, ERR2221363.contigs.RAST.CDS.3025, ERR2221363.contigs.RAST.CDS.523, ERR2221363.contigs.RAST.CDS.487, ERR2221363.contigs.RAST.CDS.2016, ERR2221363.contigs.RAST.CDS.404, ERR2221363.contigs.RAST.CDS.522, ERR2221363.contigs.RAST.CDS.2959, ERR2221363.contigs.RAST.CDS.2967, ERR2221363.contigs.RAST.CDS.3084

Subsystem: Exchange/demand reaction